Organism: Camelina sativa
Source: PlantRegMap
Method: promoter motif matches that lie in conserved elements or pass the FunTFBS conservation filter

Targets with a functional binding site (FunTFBS) (225):
Csa11g104850, Csa04g040730, Csa17g097150, Csa20g009280, Csa14g020440, Csa09g086320, Csa11g001970, Csa13g006520, Csa20g009290, Csa17g021910, Csa08g057510, Csa01g035890, Csa03g005910, Csa16g053600, Csa05g090310, Csa14g020080, Csa19g054490, Csa17g029370, Csa09g075660, Csa05g007110, Csa17g021750, Csa19g028230, Csa08g027480, Csa14g020450, Csa17g009840,
Csa04g050910, Csa15g009200, Csa14g009320, Csa03g026290, Csa17g021540, Csa06g050290, Csa05g088760, Csa18g034080, Csa20g046110, Csa18g042410, Csa08g057520, Csa06g039520, Csa12g002090, Csa19g023850, Csa00382s010, Csa14g023390, Csa02g002330, Csa04g061980, Csa03g019750, Csa04g047420, Csa12g030370, Csa04g060560, Csa01g035530, Csa01g032100, Csa10g033000,
Csa06g051700, Csa11g072330, Csa03g011340, Csa13g030500, Csa15g026650, Csa19g013440, Csa15g075920, Csa06g002910, Csa20g018070, Csa04g050410, Csa13g019080, Csa19g013450, Csa01g021740, Csa13g034700, Csa14g047030, Csa02g032010, Csa15g027400, Csa01g010780, Csa15g031550, Csa20g066440, Csa05g020130, Csa17g023840, Csa08g011330, Csa11g002200, Csa05g091580,
Csa02g076700, Csa18g023530, Csa11g101930, Csa17g021900, Csa04g053970, Csa01g005540, Csa01g005710, Csa01g019630, Csa01g035880, Csa03g030920, Csa04g063230, Csa14g027620, Csa11g099440, Csa13g034750, Csa16g034830, Csa02g039250, Csa07g048610, Csa16g014410, Csa05g073630, Csa05g013160, Csa05g013150, Csa07g059500, Csa15g005770, Csa07g039220, Csa08g015910,
Csa16g017040, Csa20g068910, Csa10g008010, Csa17g011320, Csa17g080500, Csa11g022960, Csa15g014320, Csa01g002550, Csa08g022320, Csa01g020740, Csa05g054860, Csa11g006730, Csa08g011340, Csa16g049560, Csa12g002100, Csa03g062800, Csa05g016810, Csa13g007400, Csa09g079390, Csa16g012790, Csa17g098940, Csa11g081990, Csa14g061820, Csa07g064430, Csa13g055230,
Csa20g021480, Csa06g043960, Csa17g092570, Csa06g047520, Csa03g020060, Csa06g040040, Csa20g027270, Csa03g020070, Csa01g005530, Csa20g023390, Csa05g011490, Csa18g013940, Csa05g009970, Csa00579s100, Csa12g078100, Csa04g008790, Csa05g003970, Csa15g071690, Csa17g006940, Csa01g035440, Csa16g047680, Csa04g063220, Csa08g052690, Csa19g006970, Csa04g065800,
Csa19g025230, Csa06g002400, Csa09g097830, Csa12g009490, Csa11g056010, Csa03g025220, Csa05g063230, Csa01g005700, Csa00908s020, Csa08g052450, Csa18g002370, Csa20g054030, Csa05g017010, Csa17g021430, Csa15g038290, Csa06g008700, Csa18g042400, Csa06g029100, Csa17g068110, Csa11g008780, Csa15g002960, Csa04g015680, Csa06g025830, Csa17g012880, Csa12g003430,
Csa19g026440, Csa20g023400, Csa15g023920, Csa05g006130, Csa19g010020, Csa18g021340, Csa03g053710, Csa16g003360, Csa10g049270, Csa12g061690, Csa04g037640, Csa17g092710, Csa09g034070, Csa06g023460, Csa05g032270, Csa13g006390, Csa09g064400, Csa15g030580, Csa07g012660, Csa18g003520, Csa04g028390, Csa15g005780, Csa19g027030, Csa02g075590, Csa16g044690,
Csa20g044900, PAL2, Csa02g058400, Csa10g019410, Csa19g027640, Csa09g059580, Csa17g061130, Csa17g074320, Csa18g010270, Csa20g024450, Csa03g027430, Csa18g035490, Csa14g035640, Csa05g062070, Csa09g069470, Csa02g076690, Csa19g006980, Csa16g016290, Csa02g075600, Csa06g029450, Csa14g069190, Csa11g027730, Csa05g007100, Csa06g049150, Csa11g012220

Regulon: MYB58 targets
Transcription factor gene: Csa17g022060
Product: myb domain protein 58
